Organism: Sulfuriferula multivorans. Proteins placed by automatic annotation (unreviewed entries).

Sub-pathway: glutaryl-CoA from L-lysine
Step 6 of 6: dihydrolipoyllysine-residue succinyltransferase (EC 2.3.1.61). Genes: SFMTTN_3333 (A0A401JHT4)
  N(6)-[(R)-dihydrolipoyl]-L-lysyl-[protein] + succinyl-CoA = N(6)-[(R)-S(8)-succinyldihydrolipoyl]-L-lysyl-[protein] + CoA [RHEA:15213]

Pathway: L-lysine degradation via saccharopine pathway (amino-acid degradation) in Sulfuriferula multivorans.
